L-alanine degradation via dehydrogenase pathway in Streptomyces genisteinicus

Class: Amino-acid degradation. Proteins placed by automatic annotation (unreviewed entries).

Sub-pathway: NH(3) and pyruvate from L-alanine
Step 1 of 1: alanine dehydrogenase (EC 1.4.1.1). Genes: ald (IAG43_06370, A0A7H0I399)
  L-alanine + NAD(+) + H2O = pyruvate + NH4(+) + NADH + H(+) [RHEA:18405]
